A KEGG organism pathway
Organism: Gossypium hirsutum (upland cotton) (Eukaryotes > Plants > Eudicots > Mallow family)
The steps and any description are KEGG's general ones. This genome's genes are matched to them by orthology.

Reaction sequence 1:
(1) D-Glyceraldehyde 3-phosphate + Pyruvate <=> 1-Deoxy-D-xylulose 5-phosphate. Pyruvate + D-Glyceraldehyde 3-phosphate <=> 1-Deoxy-D-xylulose 5-phosphate + CO2 (R05636, EC 2.2.1.7). Catalysed by 1-deoxy-D-xylulose-5-phosphate synthase: 107897631, 107907177, 107916127, 107918523, 107918891, 107926137, 107926260, 107926261, 107942694, 107945427, 107962064.
(2) 1-Deoxy-D-xylulose 5-phosphate => 2-C-Methyl-D-erythritol 4-phosphate. 2-C-Methyl-D-erythritol 4-phosphate + NADP+ <=> 1-Deoxy-D-xylulose 5-phosphate + NADPH + H+ (R05688, EC 1.1.1.267). Catalysed by 1-deoxy-D-xylulose-5-phosphate reductoisomerase: 107890888, 107922972, 107933661.
(3) 2-C-Methyl-D-erythritol 4-phosphate => 4-(Cytidine 5'-diphospho)-2-C-methyl-D-erythritol. 2-C-Methyl-D-erythritol 4-phosphate + CTP <=> 4-(Cytidine 5'-diphospho)-2-C-methyl-D-erythritol + Diphosphate (R05633, EC 2.7.7.60). Catalysed by 2-C-methyl-D-erythritol 4-phosphate cytidylyltransferase: 107901766, 121203055.
(4) 4-(Cytidine 5'-diphospho)-2-C-methyl-D-erythritol => 2-Phospho-4-(cytidine 5'-diphospho)-2-C-methyl-D-erythritol. 4-(Cytidine 5'-diphospho)-2-C-methyl-D-erythritol + ATP <=> 2-Phospho-4-(cytidine 5'-diphospho)-2-C-methyl-D-erythritol + ADP (R05634, EC 2.7.1.148). Catalysed by 4-diphosphocytidyl-2-C-methyl-D-erythritol kinase: 107953242, 107954336.
(5) 2-Phospho-4-(cytidine 5'-diphospho)-2-C-methyl-D-erythritol => 2-C-Methyl-D-erythritol 2,4-cyclodiphosphate. 2-Phospho-4-(cytidine 5'-diphospho)-2-C-methyl-D-erythritol <=> 2-C-Methyl-D-erythritol 2,4-cyclodiphosphate + CMP (R05637, EC 4.6.1.12). Catalysed by 2-C-methyl-D-erythritol 2,4-cyclodiphosphate synthase: 107947499, 107949505, 107952123, 121203530.
(6) 2-C-Methyl-D-erythritol 2,4-cyclodiphosphate => 1-Hydroxy-2-methyl-2-butenyl 4-diphosphate. 2-C-Methyl-D-erythritol 2,4-cyclodiphosphate + 2 Reduced ferredoxin <=> 1-Hydroxy-2-methyl-2-butenyl 4-diphosphate + H2O + 2 Oxidized ferredoxin (R08689, EC 1.17.7.1). Catalysed by (E)-4-hydroxy-3-methylbut-2-enyl-diphosphate synthase: 107962783, 121219946. Alternatively: 1-Hydroxy-2-methyl-2-butenyl 4-diphosphate + H2O + Oxidized flavodoxin <=> 2-C-Methyl-D-erythritol 2,4-cyclodiphosphate + Reduced flavodoxin (R10859, EC 1.17.7.3). Catalysed by (E)-4-hydroxy-3-methylbut-2-enyl-diphosphate synthase: 107962783, 121219946.
(7) 1-Hydroxy-2-methyl-2-butenyl 4-diphosphate => Isopentenyl diphosphate. 1-Hydroxy-2-methyl-2-butenyl 4-diphosphate + 2 Reduced ferredoxin + 2 H+ <=> Isopentenyl diphosphate + 2 Oxidized ferredoxin + H2O (R05884, EC 1.17.7.4). Catalysed by 4-hydroxy-3-methylbut-2-en-1-yl diphosphate reductase: 107886975, 107894193, 107947395, 121202848, 121214829, 121225701.
(8) Isopentenyl diphosphate <=> Dimethylallyl diphosphate (R01123, EC 5.3.3.2). Catalysed by isopentenyl-diphosphate Delta-isomerase: 107909098, 107928371.

Reaction sequence 2:
(1) Acetyl-CoA <=> Acetoacetyl-CoA. 2 Acetyl-CoA <=> CoA + Acetoacetyl-CoA (R00238, EC 2.3.1.9). Catalysed by acetyl-CoA C-acetyltransferase: 107912464, 107924144, 107960146, 107963730.
(2) Acetoacetyl-CoA + Acetyl-CoA => (S)-3-Hydroxy-3-methylglutaryl-CoA. (S)-3-Hydroxy-3-methylglutaryl-CoA + CoA <=> Acetyl-CoA + H2O + Acetoacetyl-CoA (R01978, EC 2.3.3.10). Catalysed by hydroxymethylglutaryl-CoA synthase: 107926921, 107929285, 107929989, 107936427, 107946991, 107963679.
(3) (S)-3-Hydroxy-3-methylglutaryl-CoA => (R)-Mevalonate. (R)-Mevalonate + CoA + 2 NADP+ <=> (S)-3-Hydroxy-3-methylglutaryl-CoA + 2 NADPH + 2 H+ (R02082, EC 1.1.1.34). Catalysed by hydroxymethylglutaryl-CoA reductase (NADPH): 107894010, 107898896, 107900974, 107908970, 107908971, 107908972, 107908973, 107920223, 107921012, 107928879, 107929696, 107939227, 107939234, 107939235, 107942380, 107949229, 121203148.
(4) (R)-Mevalonate => (R)-5-Phosphomevalonate. ATP + (R)-Mevalonate <=> ADP + (R)-5-Phosphomevalonate (R02245, EC 2.7.1.36). Catalysed by mevalonate kinase: 107930932, 121209455.
(5) (R)-5-Phosphomevalonate => (R)-5-Diphosphomevalonate. ATP + (R)-5-Phosphomevalonate <=> ADP + (R)-5-Diphosphomevalonate (R03245, EC 2.7.4.2). Catalysed by phosphomevalonate kinase: 107946659, 107946782.
(6) (R)-5-Diphosphomevalonate => Isopentenyl diphosphate. ATP + (R)-5-Diphosphomevalonate <=> ADP + Orthophosphate + Isopentenyl diphosphate + CO2 (R01121, EC 4.1.1.33). Catalysed by diphosphomevalonate decarboxylase: 107920209, 107933302.
(7) Isopentenyl diphosphate <=> Dimethylallyl diphosphate. Reaction R01123 (107909098, 107928371), as in step 8 of reaction sequence 1.

Reaction sequence 3:
(1) Dimethylallyl diphosphate + Isopentenyl diphosphate => Geranyl diphosphate. Dimethylallyl diphosphate + Isopentenyl diphosphate <=> Diphosphate + Geranyl diphosphate (R01658, EC 2.5.1.1). Catalysed by farnesyl diphosphate synthase: 107905701, 107905737, 107922380, 107944620; geranylgeranyl diphosphate synthase, type II: 107896517, 107897524, 107903152, 107905272, 107912003, 107914300, 107914586, 107916920, 107920402, 107922395, 107932731, 107943234, 107957430, 121209656, 121222028, 121222400, 121222401, 121222402; geranyl diphosphate synthase: 107913810, 107937512, 107953314, 107954170.
(2) Geranyl diphosphate + Isopentenyl diphosphate => trans,trans-Farnesyl diphosphate. Geranyl diphosphate + Isopentenyl diphosphate <=> Diphosphate + trans,trans-Farnesyl diphosphate (R02003, EC 2.5.1.10). Catalysed by farnesyl diphosphate synthase: 107905701, 107905737, 107922380, 107944620; geranylgeranyl diphosphate synthase, type II: 107896517, 107897524, 107903152, 107905272, 107912003, 107914300, 107914586, 107916920, 107920402, 107922395, 107932731, 107943234, 107957430, 121209656, 121222028, 121222400, 121222401, 121222402.
(3) trans,trans-Farnesyl diphosphate + Isopentenyl diphosphate => Geranylgeranyl diphosphate. trans,trans-Farnesyl diphosphate + Isopentenyl diphosphate <=> Diphosphate + Geranylgeranyl diphosphate (R02061, EC 2.5.1.29). Catalysed by geranylgeranyl diphosphate synthase, type II: 107896517, 107897524, 107903152, 107905272, 107912003, 107914300, 107914586, 107916920, 107920402, 107922395, 107932731, 107943234, 107957430, 121209656, 121222028, 121222400, 121222401, 121222402.

Further reactions:
Isopentenyl phosphate => Isopentenyl diphosphate. ATP + Isopentenyl phosphate <=> ADP + Isopentenyl diphosphate (R10093, EC 2.7.4.26). Catalysed by isopentenyl phosphate kinase: 107893867.
Dimethylallyl diphosphate => Isoprene. Dimethylallyl diphosphate <=> Isoprene + Diphosphate (R08199, EC 4.2.3.27). Catalysed by isoprene synthase: 107898356, 107948996.
1-Hydroxy-2-methyl-2-butenyl 4-diphosphate => Dimethylallyl diphosphate. Dimethylallyl diphosphate + 2 Oxidized ferredoxin + H2O <=> 1-Hydroxy-2-methyl-2-butenyl 4-diphosphate + 2 Reduced ferredoxin + 2 H+ (R08210, EC 1.17.7.4). Catalysed by 4-hydroxy-3-methylbut-2-en-1-yl diphosphate reductase: 107886975, 107894193, 107947395, 121202848, 121214829, 121225701.
Geranyl diphosphate => all-trans-Nonaprenyl diphosphate. Geranyl diphosphate + 7 Isopentenyl diphosphate <=> all-trans-Nonaprenyl diphosphate + 7 Diphosphate (R09250, EC 2.5.1.84). Catalysed by all-trans-nonaprenyl-diphosphate synthase: 107891827, 107895305, 107915414, 107920469.
trans,trans-Farnesyl diphosphate => ditrans,polycis-Polyprenyl diphosphate. trans,trans-Farnesyl diphosphate + n Isopentenyl diphosphate <=> ditrans,polycis-Polyprenyl diphosphate + n Diphosphate (R05556, EC 2.5.1.87). Catalysed by ditrans,polycis-polyprenyl diphosphate synthase: 107888084, 107888086, 107889771, 107890967, 107891622, 107894190, 107898353, 107911255, 107920824, 107922961, 107923788, 107937829, 107947390, 107951372, 121220854, 121225705.
(2E,6E)-Farnesol => trans,trans-Farnesyl phosphate. (2E,6E)-Farnesol + CTP <=> trans,trans-Farnesyl phosphate + CDP (R09849, EC 2.7.1.216). Catalysed by farnesol kinase: 107927038, 107936061, 107957660, 107963843.
trans,trans-Farnesyl diphosphate => S-Farnesyl protein. trans,trans-Farnesyl diphosphate + Protein-cysteine <=> S-Farnesyl protein + Diphosphate (R09844, EC 2.5.1.58). Catalysed by protein farnesyltransferase subunit beta: 107888645, 107892292; protein farnesyltransferase/geranylgeranyltransferase type-1 subunit alpha: 107904382, 121217939.
S-Farnesyl protein => Protein C-terminal S-farnesyl-L-cysteine. S-Farnesyl protein + H2O <=> Protein C-terminal S-farnesyl-L-cysteine + Peptide (R09845, EC 3.4.24.84). Catalysed by STE24 endopeptidase: 107894556, 107924227, 121209725; intramembrane prenyl-peptidase: 107899223, 107948290.
Protein C-terminal S-farnesyl-L-cysteine => Protein C-terminal S-farnesyl-L-cysteine methyl ester. S-Adenosyl-L-methionine + Protein C-terminal S-farnesyl-L-cysteine <=> S-Adenosyl-L-homocysteine + Protein C-terminal S-farnesyl-L-cysteine methyl ester (R04496, EC 2.1.1.100). Catalysed by protein-S-isoprenylcysteine O-methyltransferase: 107891127, 107913618, 107931206, 107946091.
Protein C-terminal S-farnesyl-L-cysteine methyl ester => Protein C-terminal S-farnesyl-L-cysteine. Protein C-terminal S-farnesyl-L-cysteine + Methanol <=> Protein C-terminal S-farnesyl-L-cysteine methyl ester + H2O (R09846, EC 3.1.1.-). Catalysed by prenylcysteine alpha-carboxyl methylesterase: 107899365, 107920655, 107930773, 107953952.
Farnesylcysteine => 2-trans,6-trans-Farnesal. Farnesylcysteine + Oxygen + H2O <=> 2-trans,6-trans-Farnesal + L-Cysteine + Hydrogen peroxide (R09562, EC 1.8.3.5, 1.8.3.6). Catalysed by prenylcysteine oxidase / farnesylcysteine lyase: 107925476, 107945423.
(2E,6E)-Farnesol <=> 2-trans,6-trans-Farnesal. (2E,6E)-Farnesol + NAD+ <=> 2-trans,6-trans-Farnesal + NADH + H+ (R10412, EC 1.1.1.354). Catalysed by NAD+-dependent farnesol dehydrogenase: 107905556, 107958109.
Geranylgeranyl diphosphate => Phytyl diphosphate. Geranylgeranyl diphosphate + 3 H+ + 3 NADPH <=> Phytyl diphosphate + 3 NADP+ (R02063, EC 1.3.1.83). Catalysed by geranylgeranyl diphosphate/geranylgeranyl-bacteriochlorophyllide a reductase: 107890070, 107891506, 107897682, 107949818.
Geranylgeranyl diphosphate => all-trans-Nonaprenyl diphosphate. Geranylgeranyl diphosphate + 5 Isopentenyl diphosphate <=> all-trans-Nonaprenyl diphosphate + 5 Diphosphate (R09251, EC 2.5.1.85). Catalysed by all-trans-nonaprenyl-diphosphate synthase: 107891827, 107895305, 107915414, 107920469.

Compounds on the reference map, across all species:
Pyruvate; Acetyl-CoA; D-Glyceraldehyde 3-phosphate; Isopentenyl diphosphate; Dimethylallyl diphosphate; Acetoacetyl-CoA; Geranyl diphosphate; Geranylgeranyl diphosphate; (S)-3-Hydroxy-3-methylglutaryl-CoA; (R)-Mevalonate; trans,trans-Farnesyl diphosphate; (R)-5-Phosphomevalonate; (2E,6E)-Farnesol; (R)-5-Diphosphomevalonate; all-trans-Hexaprenyl diphosphate; cis-1,4-Polyisoprene; 2-trans,6-trans-Farnesal; all-trans-Nonaprenyl diphosphate; all-trans-Octaprenyl diphosphate; all-trans-Heptaprenyl diphosphate; all-trans-Pentaprenyl diphosphate; Protein C-terminal S-farnesyl-L-cysteine; di-trans,poly-cis-Undecaprenyl diphosphate; Protein C-terminal S-farnesyl-L-cysteine methyl ester; Phytyl diphosphate; ditrans,polycis-Polyprenyl diphosphate; Polyprenol; 2-C-Methyl-D-erythritol 4-phosphate; 4-(Cytidine 5'-diphospho)-2-C-methyl-D-erythritol; 2-Phospho-4-(cytidine 5'-diphospho)-2-C-methyl-D-erythritol; 1-Deoxy-D-xylulose 5-phosphate; 2-C-Methyl-D-erythritol 2,4-cyclodiphosphate; 1-Hydroxy-2-methyl-2-butenyl 4-diphosphate; Isoprene; 2-cis,6-trans-Farnesyl diphosphate; all-trans-Decaprenyl diphosphate; trans,octacis-Decaprenyl diphosphate; Farnesylcysteine; 2-cis,6-cis-Farnesyl diphosphate; tritrans,heptacis-Undecaprenyl diphosphate; trans,polycis-Polyprenyl diphosphate; S-Farnesyl protein; trans,trans-Farnesyl phosphate; Isopentenyl phosphate; (R)-Mevalonate 3-phosphate; (R)-Mevalonate 3,5-bisphosphate; trans-Anhydromevalonate 5-phosphate

Name of this pathway: Terpenoid backbone biosynthesis - Gossypium hirsutum (upland cotton)
KEGG pathway ghi00900
Class: Metabolism > Metabolism of terpenoids and polyketides

Terpenoids, also known as isoprenoids, are a large class of natural products consisting of isoprene (C5) units. There are two biosynthetic pathways, the mevalonate pathway and the non-mevalonate pathway or the MEP/DOXP pathway, for the terpenoid building blocks: isopentenyl diphosphate (IPP) and dimethylallyl diphosphate (DMAPP). The action of prenyltransferases then generates higher-order building blocks: geranyl diphosphate (GPP), farsenyl diphosphate (FPP), and geranylgeranyl diphosphate (GGPP), which are the precursors of monoterpenoids (C10), sesquiterpenoids (C15), and diterpenoids (C20), respectively. Condensation of these building blocks gives rise to the precursors of sterols (C30) and carotenoids (C40). The MEP/DOXP pathway is absent in higher animals and fungi, but in green plants the MEP/DOXP and mevalonate pathways co-exist in separate cellular compartments. The MEP/DOXP pathway, operating in the plastids, is responsible for the formation of essential oil monoterpenes and linalyl acetate, some sesquiterpenes, diterpenes, and carotenoids and phytol. The mevalonate pathway, operating in the cytosol, gives rise to triterpenes, sterols, and most sesquiterpenes.

Modules complete in this genome:
C10-C20 isoprenoid biosynthesis, bacteria (M00364)
C10-C20 isoprenoid biosynthesis, plants (M00366)
C5 isoprenoid biosynthesis, mevalonate pathway (M00095)
C5 isoprenoid biosynthesis, non-mevalonate pathway (M00096)

Related pathways:
Glycolysis / Gluconeogenesis; Steroid biosynthesis; Ubiquinone and other terpenoid-quinone biosynthesis; Cysteine and methionine metabolism; N-Glycan biosynthesis; Monoterpenoid biosynthesis; Diterpenoid biosynthesis; Carotenoid biosynthesis; Zeatin biosynthesis; Sesquiterpenoid and triterpenoid biosynthesis
